Dimethylallyl diphosphate biosynthesis in Hortaea werneckii EXF-2000

Class: Isoprenoid biosynthesis. Proteins placed by automatic annotation (unreviewed entries).

Sub-pathway: dimethylallyl diphosphate from isopentenyl diphosphate
Step 1 of 1: isopentenyl-diphosphate Delta-isomerase (EC 5.3.3.2). Genes: BTJ68_14315 (A0A1Z5SPJ6), BTJ68_03475 (A0A1Z5TK54)
  isopentenyl diphosphate = dimethylallyl diphosphate [RHEA:23284]
